Organism: Xenopus tropicalis

Inferred computationally, by protein orthology, from the curated human pathway; names of forms and residue numbers follow that pathway's proteins.

Steps (the source gives no order):

1. Activated ERK1/2 threonine-phosphorylates FGFR3-associated FRS2
Activated FGFR3:FRS2 [plasma membrane] + 8 ATP [cytosol] => 8 ADP [cytosol] + Activated FGFR3:p-8T-FRS2 [plasma membrane]
Enzyme or catalyst: p-T185,Y187 MAPK1 dimer [cytosol], MAP kinase activity (EC 2.7.11.24)
Where:
  Activated FGFR3:FRS2 = complex of FRS2(1-508), Activated FGFR3
  Activated FGFR3 = any of Activated FGFR3b homodimer, Activated FGFR3c homodimer
  Activated FGFR3b homodimer = complex of 2 FGFR3b-binding FGFs, HS, 2 p-6Y-FGFR3b (fgfr3)
  FGFR3b-binding FGFs = any of FGF1, FGF8-1, FGF9
  HS = heparan sulfate
  p-6Y-FGFR3b (fgfr3): with O4'-phospho-L-tyrosine at 579, O4'-phospho-L-tyrosine at 649, O4'-phospho-L-tyrosine at 650, O4'-phospho-L-tyrosine at 726, O4'-phospho-L-tyrosine at 762, O4'-phospho-L-tyrosine at 772
  Activated FGFR3c homodimer = complex of 2 FGFR3c-binding FGFs, 2 p-6Y-FGFR3c (fgfr3), HS
  FGFR3c-binding FGFs = any of FGF1, FGF2(143-288), FGF4, FGF5-1, FGF8-1, FGF9, FGF16, fgf23.2 {O-(N-acetylamino)galactosyl-L-threonine at 178}
  p-6Y-FGFR3c (fgfr3): with O4'-phospho-L-tyrosine at 577, O4'-phospho-L-tyrosine at 647, O4'-phospho-L-tyrosine at 648, O4'-phospho-L-tyrosine at 724, O4'-phospho-L-tyrosine at 760, O4'-phospho-L-tyrosine at 770
  Activated FGFR3:p-8T-FRS2 = complex of phospho-frs2(2-508) {O-phospho-L-threonine at 132, O-phospho-L-threonine at 135, O-phospho-L-threonine at 138, O-phospho-L-threonine at 376, O-phospho-L-threonine at 452, O-phospho-L-threonine at 455, O-phospho-L-threonine at 458, O-phospho-L-threonine at 463}, Activated FGFR3
  p-T185,Y187 MAPK1 dimer = complex of 2 p-T185,Y187-MAPK1 (mapk1)
  p-T185,Y187-MAPK1 (mapk1): with O-phospho-L-threonine at 185, O4'-phospho-L-tyrosine at 187
References, PMID: 12974390, 18452557, 19652666, 12419216
Follows, from another pathway: p-T,Y MAPKs dimerize

2. CBL ubiquitinates FRS2 and FGFR3
Activated FGFR3:p-FRS2:p-PTPN11:p-CBL:GRB2 [plasma membrane] + ubiquitin [cytosol] => Ub-Activated FGFR3 complex:Ub-p-FRS2 [plasma membrane]
Enzyme or catalyst: Activated FGFR3:p-FRS2:p-PTPN11:p-CBL:GRB2 [plasma membrane], ubiquitin protein ligase activity (EC 2.3.2.-)
Where:
  Activated FGFR3:p-FRS2:p-PTPN11:p-CBL:GRB2 = complex of Activated FGFR3:p-FRS2:p-PTPN11, p-Y371-CBL:GRB2
  Activated FGFR3:p-FRS2:p-PTPN11 = complex of Activated FGFR3:p-FRS2, p-Y542,Y580-PTPN11 (ptpn11)
  Activated FGFR3:p-FRS2 = complex of phospho-frs2(1-508) {O4'-phospho-L-tyrosine at 436, O4'-phospho-L-tyrosine at 196, O4'-phospho-L-tyrosine at 306, O4'-phospho-L-tyrosine at 349, O4'-phospho-L-tyrosine at 392, O4'-phospho-L-tyrosine at 471}, Activated FGFR3
  p-Y542,Y580-PTPN11 (ptpn11): with O4'-phospho-L-tyrosine at 542, O4'-phospho-L-tyrosine at 580
  p-Y371-CBL:GRB2 = complex of GRB2-1, Ghost homologue of p-Y371-CBL
  ubiquitin = any of rps27a(1-76), ubc, uba52
  Ub-Activated FGFR3 complex:Ub-p-FRS2 = complex of Activated FGFR3:p-FRS2:p-PTPN11:p-CBL:GRB2, ubiquitin
References, PMID: 12815057, 11997436

Participating genes (sub-pathways included) (22): fgf1, fgf16, fgf2, fgf23.2, fgf4, fgf5, fgf8, fgf9, fgfr3, frs2, grb2, mapk1, mknk1, ppp2ca, ppp2cb, ppp2r1a, ptpn11, rps27a, spry2, src, uba52, ubc

Pathway: Negative regulation of FGFR3 signaling
Reactome R-XTR-5654732

Part of: Signaling by FGFR3
Child pathways:
- Spry regulation of FGF signaling

References, PMID: 20940169, 12815057, 18452557, 11997436